XMP biosynthesis via de novo pathway in Aurantiacibacter rhizosphaerae

Class: Purine metabolism. Proteins placed by automatic annotation (unreviewed entries).

Sub-pathway: XMP from IMP
Step 1 of 1: IMP dehydrogenase (EC 1.1.1.205). Genes: guaB (GRF63_09840, A0A844XFB8)
  IMP + NAD(+) + H2O = XMP + NADH + H(+) [RHEA:11708]
